Organism: Rattus norvegicus (translated from human by orthology)

Regulation collected from pathway and interaction resources:
- Signalling regulators without a cited paper, each acts on [this gene product]: A6JFL8 [PhosphoPoint]

Target: Cenpv
Identifier: D4A9A3